Pyrroloquinoline quinone biosynthesis in Amycolatopsis endophytica

Class: Cofactor biosynthesis. Proteins placed by automatic annotation (unreviewed entries).

Member: pyrroloquinoline-quinone synthase (EC 1.3.3.11). Genes: pqqC (HNR02_004025, A0A853B7C8)
  6-(2-amino-2-carboxyethyl)-7,8-dioxo-1,2,3,4,7,8-hexahydroquinoline-2,4-dicarboxylate + 3 O2 = pyrroloquinoline quinone + 2 H2O2 + 2 H2O + H(+) [RHEA:10692]
Member: PqqA peptide cyclase (EC 1.21.98.4). Genes: pqqE (HNR02_004027, A0A853B7I2)
  [PQQ precursor protein] + S-adenosyl-L-methionine = E-Y cross-linked-[PQQ precursor protein] + 5'-deoxyadenosine + L-methionine + H(+) [RHEA:56836]
Other members. Genes: HNR02_004026 (A0A853B637), pqqB (HNR02_004024, A0A853B7L6)
